Riboflavin/FAD biosynthesis in Sulfurimonas autotrophica DSM 16294

Genome GCF_000147355.1 (Campylobacterota); 8 of 12 orthologous groups present.

- ribA, GTP cyclohydrolase II (COG0807; EC 3.5.4.25): SAUT_RS01780 (WP_013326157.1, 187 aa), SAUT_RS05260 (WP_013326836.1, 342 aa)
- RibD1, Diaminohydroxyphosphoribosylaminopyrimidine deaminase (COG0117; EC 3.5.4.26): SAUT_RS03580 (WP_013326509.1, 339 aa)
- RibD2, 5-amino-6-(5-phosphoribosylamino)uracil reductase (COG1985; EC 1.1.1.193): SAUT_RS03580 (WP_013326509.1, 339 aa)
- RibB, 3,4-dihydroxy-2-butanone 4-phosphate synthase (COG0108; EC 4.1.99.12): SAUT_RS05260 (WP_013326836.1, 342 aa)
- RibE, 6,7-dimethyl-8-ribityllumazine synthase (COG0054; EC 2.5.1.78): SAUT_RS01870 (WP_013326176.1, 154 aa)
- RibC, Riboflavin synthase (COG0307; EC 2.5.1.9): SAUT_RS09790 (WP_013327729.1, 204 aa)
- RibF1, FAD synthase (COG0196; EC 2.7.7.2): SAUT_RS04530 (WP_013326691.1, 273 aa)
- RibL, FAD synthase (COG0615; EC 2.7.7.2): SAUT_RS05915 (WP_013326965.1, 147 aa)
Not found in this genome: gch3 (COG2429), ArfB (COG1402), RibCA (COG1731), RifK (COG1339)
